Threonine biosynthesis in Phytobacter MRY16-398

Genome GCF_003925915.1 (Gammaproteobacteria); 3 of 3 orthologous groups present.

- ThrB, Homoserine kinase (COG0083; EC 2.7.1.39): MRY16398_RS24620 (WP_039078274.1, 309 aa)
- SrkA, Homoserine kinase (COG2334; EC 2.7.1.39): MRY16398_RS28655 (WP_039077378.1, 328 aa)
- ThrC, Threonine synthase (COG0498; EC 4.2.3.1): MRY16398_RS24615 (WP_125125368.1, 428 aa)
